MapMan bin: Protein biosynthesis > ribosome biogenesis > small ribosomal subunit (SSU) > SSU proteome > component RPS4
Species: Capsicum annuum
Database: MapMan bin assignment (PLAZA 5.0)
Identifier: 17.1.3.1.5
Parent bin: Protein biosynthesis > ribosome biogenesis > small ribosomal subunit (SSU) > SSU proteome

Genes assigned to this bin (4):
CAN.G660.33 CAN.G741.41 CAN.G741.3 CAN.G741.42
